Pathway: Thiamine metabolism - Rickettsia philipii
KEGG pathway rph00730
Organism: Rickettsia philipii (Prokaryotes > Bacteria > Alphaproteobacteria > Rickettsia)
Genes are placed on KEGG's reference pathway by orthology. The organism may not use every step.
Class: Metabolism > Metabolism of cofactors and vitamins

Reactions:
Thiamin diphosphate => Thiamin triphosphate. Thiamin diphosphate + ADP <=> Thiamin triphosphate + AMP (R11319, EC 2.7.4.3). Catalysed by adenylate kinase: adk (RSA_05480).
[Enzyme]-cysteine + L-Cysteine => [Enzyme]-S-sulfanylcysteine. [Enzyme]-cysteine + L-Cysteine <=> [Enzyme]-S-sulfanylcysteine + L-Alanine (R07460, EC 2.8.1.7). Catalysed by cysteine desulfurase: RSA_04060, RSA_04065.
